One subsystem of AGORA2 Aeromonas hydrophila RB AH, a genome-scale metabolic model of Aeromonas hydrophila RB AH, version 2.01: 8 reactions and 13 genes.

1. (5-Glutamyl)-peptide:amino-acid 5-glutamyltransferase, EC 2.3.2.2
   L-3-Cyanoalanine + L-glutamate + H+ <-> gamma-Glutamyl-beta-cyanoalanine + H2O  (cytosol)
   Genes: Aeromonas_hydrophila_RB_AH__.RAST.CDS.503

2. (5-Glutamyl)-peptide:amino-acid 5-glutamyltransferase, EC 2.3.2.2
   L-3-Cyanoalanine + L-glutamate + 2 H+ -> gamma-Glutamyl-3-aminopropiononitrile + CO2 + H2O  (cytosol)
   Genes: Aeromonas_hydrophila_RB_AH__.RAST.CDS.503

3. Alanyl Aminopeptidase (Cys-Gly), EC 3.4.11.1, 3.4.11.2, 3.4.11.23, 3.4.13.-, 3.4.13.18
   L-cysteinylglycine + H2O -> L-cysteine + Glycine  (cytosol)
   Genes: Aeromonas_hydrophila_RB_AH__.RAST.CDS.2843 or Aeromonas_hydrophila_RB_AH__.RAST.CDS.4698 or Aeromonas_hydrophila_RB_AH__.RAST.CDS.1585 or Aeromonas_hydrophila_RB_AH__.RAST.CDS.114 or (Aeromonas_hydrophila_RB_AH__.RAST.CDS.1012 or Aeromonas_hydrophila_RB_AH__.RAST.CDS.1014) or Aeromonas_hydrophila_RB_AH__.RAST.CDS.855

4. Gamma-Glutamylcysteine Synthetase, EC 6.3.2.2
   ATP + L-cysteine + L-glutamate -> ADP + gamma-L-Glutamyl-L-cysteine + H+ + phosphate  (cytosol)
   Genes: Aeromonas_hydrophila_RB_AH__.RAST.CDS.3348

5. Glutathione Synthetase, EC 6.3.2.3
   ATP + gamma-L-Glutamyl-L-cysteine + Glycine -> ADP + Reduced glutathione + H+ + phosphate  (cytosol)
   Genes: Aeromonas_hydrophila_RB_AH__.RAST.CDS.421

6. Glutathione Peroxidase, EC 1.11.1.9
   2 Reduced glutathione + Hydrogen peroxide -> Oxidized glutathione + 2 H2O  (cytosol)
   Genes: Aeromonas_hydrophila_RB_AH__.RAST.CDS.1425 or Aeromonas_hydrophila_RB_AH__.RAST.CDS.3427

7. glutathione disulfide reductase, EC 1.8.1.7
   2 Reduced glutathione + NADP+ <-> Oxidized glutathione + H+ + NADPH  (cytosol)
   Genes: Aeromonas_hydrophila_RB_AH__.RAST.CDS.4013

8. Gamma-glutamyltransferase, EC 2.3.2.2
   L-cysteinylglycine + L-glutamate -> Reduced glutathione + H2O  (cytosol)
   Genes: Aeromonas_hydrophila_RB_AH__.RAST.CDS.503

Subsystem: Glutathione metabolism